beta-Alanine metabolism in 'Nostoc azollae' 0708
Subsystem of KBase model GCF_000196515.1, a genome-scale metabolic model of 'Nostoc azollae' 0708. It holds 3 reactions and 4 genes.
The model file names no subsystems; reactions are grouped by the subsystem or pathway that their identifiers have in BiGG, VMH, KEGG or MetaCyc, so a group may be only a fragment of its pathway.

1. L-aspartate 1-carboxy-lyase (beta-alanine-forming), EC 4.1.1.11, 4.1.1.15
   L-Aspartate + H+ → CO2 + beta-Alanine  (cytosol)
   Genes: AAZO_RS12840
   KEGG R00489

2. 3-aminopropanal:NAD+ oxidoreductase, EC 1.2.1.-, 1.2.1.19, 1.2.1.3
   NADH + 2 H+ + beta-Alanine ⇌ H2O + NAD + 3-Aminopropanal  (cytosol)
   Genes: AAZO_RS11210 and AAZO_RS12400
   KEGG R00904

3. (R)-Pantoate:beta-alanine ligase (AMP-forming), EC 6.3.2.1
   ATP + beta-Alanine + Pantoate → PPi + AMP + 2 H+ + PAN  (cytosol)
   Genes: AAZO_RS20330
   KEGG R02473

Genes: AAZO_RS12840, AAZO_RS11210, AAZO_RS12400, AAZO_RS20330